# Caprolactam degradation - Mesorhizobium japonicum MAFF 303099
KEGG pathway mlo00930
Organism: Mesorhizobium japonicum MAFF 303099 (Prokaryotes > Bacteria > Alphaproteobacteria > Mesorhizobium)
Derived from the reference map by orthology, which does not show that the pathway is active here.
Class: Metabolism > Xenobiotics biodegradation and metabolism

Reactions:
epsilon-Caprolactone => 6-Hydroxyhexanoic acid. epsilon-Caprolactone + H2O <=> 6-Hydroxyhexanoic acid (R03751, EC 3.1.1.17, 3.1.1.83). Catalysed by gluconolactonase: mll4328; epsilon-lactone hydrolase: mll1869.
5-Carboxy-2-pentenoyl-CoA => (3S)-3-Hydroxyadipyl-CoA. 5-Carboxy-2-pentenoyl-CoA + H2O <=> (3S)-3-Hydroxyadipyl-CoA (R06942, EC 4.2.1.17). Catalysed by enoyl-CoA hydratase: mll5584; 3-hydroxyacyl-CoA dehydrogenase / enoyl-CoA hydratase / 3-hydroxybutyryl-CoA epimerase: mlr5629.
(3S)-3-Hydroxyadipyl-CoA => 3-Oxoadipyl-CoA. (3S)-3-Hydroxyadipyl-CoA + NAD+ <=> 3-Oxoadipyl-CoA + NADH + H+ (R06941, EC 1.1.1.35). Catalysed by 3-hydroxyacyl-CoA dehydrogenase / enoyl-CoA hydratase / 3-hydroxybutyryl-CoA epimerase: mlr5629.
